Protein hydroxylation

Organism: Gallus gallus
Source: Reactome R-GGA-9629569; GO: protein hydroxylation (GO:0018126)

Inferred computationally, by protein orthology, from the curated human pathway; names of forms and residue numbers follow that pathway's proteins.

References, PMID: 27095734, 26152730, 29709390, 27663420

Parent pathway: Gamma carboxylation, hypusinylation, hydroxylation, and arylsulfatase activation

Steps (the source gives no order):

1. JMJD4:Fe2+ hydroxylates a lysine residue of ETF1
ETF1 + O2 + 2OG → CO2 + SUCCA + 4OHK63-ETF1
Compartment: cytosol
Enzyme or catalyst: JMJD4:Fe2+, peptidyl-lysine 4-dioxygenase activity (active unit: JMJD4)
Where:
  2OG = 2-oxoglutarate(2-)
  SUCCA = succinate(2-)
  4OHK63-ETF1: with 4-hydroxy-L-lysine at 63
  JMJD4:Fe2+ = complex of JMJD4, Fe2+
References, PMID: 24486019

2. RIOX1:Fe2+ hydroxylates a histidine residue of RPL8
2OG + RPL8 + O2 → 3OHH216-RPL8 + CO2 + SUCCA
Compartment: nucleoplasm
Enzyme or catalyst: RIOX1:Fe2+, peptidyl-histidine dioxygenase activity (active unit: Homologues of RIOX1) (EC 1.14.11.79)
Where:
  3OHH216-RPL8: with modified L-histidine residue at 216
  RIOX1:Fe2+ = complex of Fe2+, Homologues of RIOX1
  Homologues of RIOX1 = any of RIOX1
References, PMID: 29914368, 23103944

3. OGFOD1:Fe2+ hydroxylates a proline residue of RPS23
2OG + RPS23 + O2 → CO2 + SUCCA + 3OHP62-RPS23
Compartment: nucleoplasm
Enzyme or catalyst: OGFOD1:Fe2+, peptidyl-proline 3-dioxygenase activity (active unit: OGFOD1)
Where:
  3OHP62-RPS23: with (2S,3S)-3-hydroxyproline at 62
  OGFOD1:Fe2+ = complex of OGFOD1, Fe2+
References, PMID: 24550463, 25728928, 24550447, 24550462

4. JMJD7 dimer hydroxlates a lysine residue of DRG1
O2 + 2OG + DRG1:ZC3H15 → CO2 + SUCCA + 3OHK22-DRG1:ZC3H15
Compartment: cytosol
Enzyme or catalyst: JMJD7 dimer, peptidyl-lysine 3-dioxygenase activity (active unit: JMJD7) (EC 1.14.11.63)
Where:
  DRG1:ZC3H15 = complex of ZC3H15, DRG1
  3OHK22-DRG1:ZC3H15 = complex of 3OHK22-DRG1, ZC3H15
  3OHK22-DRG1: with monohydroxylated lysine at 22
  JMJD7 dimer = complex of 2 JMJD7:Fe2+
  JMJD7:Fe2+ = complex of JMJD7, Fe2+
References, PMID: 29915238, 15676025, 19819225

5. JMJD7 dimer hydroxlates a lysine residue of DRG2
O2 + 2OG + DRG2:RWDD1 → CO2 + SUCCA + 3OHK21-DRG2:RWDD1
Compartment: cytosol
Enzyme or catalyst: JMJD7 dimer, peptidyl-lysine 3-dioxygenase activity (active unit: JMJD7) (EC 1.14.11.63)
Where:
  DRG2:RWDD1 = complex of RWDD1, DRG2
  3OHK21-DRG2:RWDD1 = complex of RWDD1, 3OHK21-DRG2
  3OHK21-DRG2: with monohydroxylated lysine at 21
References, PMID: 29915238, 15676025, 19819225

6. RIOX2Fe2+ hydroxylates a histidine residue of RPL27A
2OG + RPL27A(1-148) + O2 → 3OHH39-RPL27A + CO2 + SUCCA
Compartment: nucleoplasm
Enzyme or catalyst: RIOX2:Fe2+, peptidyl-histidine dioxygenase activity (active unit: MINA) (EC 1.14.11.79)
Where:
  3OHH39-RPL27A: with modified L-histidine residue at 39
  RIOX2:Fe2+ = complex of Fe2+, MINA
References, PMID: 29914368, 23103944

7. KDM8:Fe2+ hydroxylates an arginine residue of RPS6
O2 + 2OG + RPS6 → CO2 + SUCCA + 3OHR147-RPS6
Compartment: cytosol
Enzyme or catalyst: KDM8:Fe2+, peptidyl-arginine 3-dioxygenase activity (active unit: KDM8) (EC 1.14.11.73)
Where:
  3OHR147-RPS6: with (3R)-3-hydroxy-L-arginine at 147
  KDM8:Fe2+ = complex of KDM8, Fe2+
References, PMID: 29563586, 22851697, 24100311

Participating genes (15): DRG1, DRG2, ETF1, JMJD4, JMJD7, KDM8, MINA, OGFOD1, RIOX1, RPL27A, RPL8, RPS23, RPS6, RWDD1, ZC3H15